A KEGG organism pathway
Organism: Pseudomonas azotoformans (Prokaryotes > Bacteria > other Gammaproteobacteria > Pseudomonas)
Derived from the reference map by orthology, which does not show that the pathway is active here.

[Reactions]
di-trans,poly-cis-Undecaprenyl diphosphate => di-trans,poly-cis-Undecaprenyl phosphate. di-trans,poly-cis-Undecaprenyl diphosphate + H2O <=> di-trans,poly-cis-Undecaprenyl phosphate + Orthophosphate (R05627, EC 3.6.1.27). Catalysed by undecaprenyl-diphosphatase: AYR47_21675.

The pathway described above: Teichoic acid biosynthesis - Pseudomonas azotoformans
KEGG pathway pazo00552
Class: Metabolism > Glycan biosynthesis and metabolism
